XMP biosynthesis via de novo pathway in Sphingobacterium olei

Class: Purine metabolism. Proteins placed by automatic annotation (unreviewed entries).

Sub-pathway: XMP from IMP
Step 1 of 1: IMP dehydrogenase (EC 1.1.1.205). Genes: guaB (FAZ15_15965, A0A4U0NKV1)
  IMP + NAD(+) + H2O = XMP + NADH + H(+) [RHEA:11708]
